Pathway: Betalain biosynthesis - Methanolobus sp. ZRKC1
KEGG pathway mezk00965
Organism: Methanolobus sp. ZRKC1
Projected from a reference pathway through KEGG orthologs, so not all of it need apply to this organism.
Only part of this genome's gene assignments is listed here.
Class: Metabolism > Biosynthesis of other secondary metabolites

Reactions
- 3,4-Dihydroxy-L-phenylalanine => 4,5-seco-Dopa. 3,4-Dihydroxy-L-phenylalanine + Oxygen <=> 4,5-seco-Dopa (R08836, EC 1.13.11.-). Catalysed by 4,5-DOPA dioxygenase extradiol: ygiD (V7O59_03150).
